# Cysteine and methionine metabolism - Cellvibrio japonicus
KEGG pathway cja00270
Organism: Cellvibrio japonicus (Prokaryotes > Bacteria > other Gammaproteobacteria > Cellvibrio)
The steps and any description are KEGG's general ones. This genome's genes are matched to them by orthology.
Class: Metabolism > Amino acid metabolism

Cysteine and methionine are sulfur-containing amino acids. Cysteine is synthesized from serine through different pathways in different organism groups. In bacteria and plants, cysteine is converted from serine (via acetylserine) by transfer of hydrogen sulfide. In animals, methionine-derived homocysteine is used as sulfur source and its condensation product with serine (cystathionine) is converted to cysteine. Cysteine is metabolized to pyruvate in multiple routes. Methionine is an essential amino acid, which animals cannot synthesize. In bacteria and plants, methionine is synthesized from aspartate. S-Adenosylmethionine (SAM), synthesized from methionine and ATP, is a methyl group donor in many important transfer reactions including DNA methylation for regulation of gene expression. SAM may also be used to regenerate methionine in the methionine salvage pathway.

Cysteine biosynthesis, serine => cysteine (module M00021, complete in this genome)
1) L-Serine <=> O-Acetyl-L-serine. L-Serine + Acetyl-CoA <=> O-Acetyl-L-serine + CoA (R00586, EC 2.3.1.30). Catalysed by serine O-acetyltransferase: CJA_0364, CJA_0522, srpH (CJA_2237).
2) O-Acetyl-L-serine + Hydrogen sulfide => L-Cysteine. O-Acetyl-L-serine + Hydrogen sulfide <=> L-Cysteine + Acetate (R00897, EC 2.5.1.47). Catalysed by cysteine synthase: cysK (CJA_2768).

Methionine biosynthesis, aspartate => homoserine => methionine (module M00017, partly present)
1) L-Aspartate => 4-Phospho-L-aspartate. ATP + L-Aspartate <=> ADP + 4-Phospho-L-aspartate (R00480, EC 2.7.2.4). Catalysed by aspartate kinase: lysC (CJA_1360).
2) 4-Phospho-L-aspartate => L-Aspartate 4-semialdehyde. L-Aspartate 4-semialdehyde + Orthophosphate + NADP+ <=> 4-Phospho-L-aspartate + NADPH + H+ (R02291, EC 1.2.1.11). Catalysed by aspartate-semialdehyde dehydrogenase: asd (CJA_1747).
3) L-Aspartate 4-semialdehyde <=> L-Homoserine. L-Homoserine + NAD+ <=> L-Aspartate 4-semialdehyde + NADH + H+ (R01773, EC 1.1.1.3). Catalysed by homoserine dehydrogenase: hom (CJA_1439). Alternatively: L-Homoserine + NADP+ <=> L-Aspartate 4-semialdehyde + NADPH + H+ (R01775, EC 1.1.1.3). Catalysed by homoserine dehydrogenase: hom.
4) L-Homoserine <=> O-Succinyl-L-homoserine. Succinyl-CoA + L-Homoserine <=> CoA + O-Succinyl-L-homoserine (R01777, EC 2.3.1.46). Catalysed by homoserine O-acetyltransferase/O-succinyltransferase: metX (CJA_0119).
5) O-Succinyl-L-homoserine => L-Cystathionine. Reaction R03260. No gene is listed for this step.
6) From the product of step 3: L-Homoserine => O-Phospho-L-homoserine. Reaction R01771. No gene is listed for this step.
7) O-Phospho-L-homoserine => L-Cystathionine. Reaction R13363. No gene is listed for this step.
8) L-Cystathionine => L-Homocysteine. L-Cystathionine + H2O <=> L-Homocysteine + Ammonia + Pyruvate (R01286, EC 4.4.1.13). Catalysed by cysteine-S-conjugate beta-lyase: patB (CJA_1896).
9) L-Homocysteine => L-Methionine. 5-Methyltetrahydrofolate + L-Homocysteine <=> Tetrahydrofolate + L-Methionine (R00946, EC 2.1.1.13). Catalysed by 5-methyltetrahydrofolate--homocysteine methyltransferase: metH (CJA_2542). Alternatively: 5-Methyltetrahydropteroyltri-L-glutamate + L-Homocysteine <=> Tetrahydropteroyltri-L-glutamate + L-Methionine (R04405, EC 2.1.1.14). Catalysed by 5-methyltetrahydropteroyltriglutamate--homocysteine methyltransferase: metE (CJA_2448).

Methionine degradation (module M00035, partly present)
1) L-Methionine => S-Adenosyl-L-methionine. Orthophosphate + Diphosphate + S-Adenosyl-L-methionine <=> ATP + L-Methionine + H2O (R00177, EC 2.5.1.6). Catalysed by S-adenosylmethionine synthetase: metK (CJA_0207).
2) S-Adenosyl-L-methionine => S-Adenosyl-L-homocysteine. Reaction R04858. No gene is listed for this step.
3) S-Adenosyl-L-homocysteine => L-Homocysteine. S-Adenosyl-L-homocysteine + H2O <=> Adenosine + L-Homocysteine (R00192, EC 3.13.2.1). Catalysed by adenosylhomocysteinase: ahcY (CJA_0206).
4) L-Serine + L-Homocysteine => L-Cystathionine. Reaction R01290. No gene is listed for this step.

Further reactions
- S-Adenosylmethioninamine => 5'-Methylthioadenosine. S-Adenosylmethioninamine + Putrescine <=> 5'-Methylthioadenosine + Spermidine (R01920, EC 2.5.1.16). Catalysed by spermidine synthase: CJA_2726.
- 5'-Methylthioadenosine => 5-Methylthio-D-ribose. 5'-Methylthioadenosine + H2O <=> Adenine + 5-Methylthio-D-ribose (R01401, EC 3.2.2.9). Catalysed by adenosylhomocysteine nucleosidase: CJA_3790.
- 5'-Methylthioadenosine => S-Methyl-5-thio-D-ribose 1-phosphate. 5'-Methylthioadenosine + Orthophosphate <=> Adenine + S-Methyl-5-thio-D-ribose 1-phosphate (R01402, EC 2.4.2.28). Catalysed by purine-nucleoside/S-methyl-5'-thioadenosine phosphorylase / adenosine deaminase: CJA_3204.
- S-Adenosyl-L-homocysteine => S-Ribosyl-L-homocysteine. S-Adenosyl-L-homocysteine + H2O <=> S-Ribosyl-L-homocysteine + Adenine (R00194, EC 3.2.2.9). Catalysed by adenosylhomocysteine nucleosidase: CJA_3790.
- 5'-Methylthioadenosine => 5'-S-Methyl-5'-thioinosine. 5'-Methylthioadenosine + H2O <=> 5'-S-Methyl-5'-thioinosine + Ammonia (R09660, EC 3.5.4.31). Catalysed by 5-methylthioadenosine/S-adenosylhomocysteine deaminase: CJA_2127.
- S-Inosyl-L-homocysteine => S-Adenosyl-L-homocysteine. S-Adenosyl-L-homocysteine + H2O <=> S-Inosyl-L-homocysteine + Ammonia (R00193, EC 3.5.4.28). Catalysed by 5-methylthioadenosine/S-adenosylhomocysteine deaminase: CJA_2127.
- L-Homoserine => O-Acetyl-L-homoserine. Acetyl-CoA + L-Homoserine <=> CoA + O-Acetyl-L-homoserine (R01776, EC 2.3.1.31). Catalysed by homoserine O-acetyltransferase/O-succinyltransferase: metX.
- 2-Oxobutanoate <=> (S)-2-Aminobutanoate. (S)-2-Aminobutanoate + 2-Oxoglutarate <=> 2-Oxobutanoate + L-Glutamate (R10991, EC 2.6.1.42). Catalysed by branched-chain amino acid aminotransferase: ilvE (CJA_0501).
- (S)-2-Aminobutanoate => gamma-L-Glutamyl-L-2-aminobutyrate. ATP + L-Glutamate + (S)-2-Aminobutanoate <=> ADP + Orthophosphate + gamma-L-Glutamyl-L-2-aminobutyrate (R10993, EC 6.3.2.2). Catalysed by glutamate---cysteine ligase: gshA (CJA_0164).
- gamma-L-Glutamyl-L-2-aminobutyrate => Ophthalmate. ATP + gamma-L-Glutamyl-L-2-aminobutyrate + Glycine <=> ADP + Orthophosphate + Ophthalmate (R10994, EC 6.3.2.3). Catalysed by glutathione synthase: gshB (CJA_0081).
- O-Succinyl-L-homoserine => L-Homocysteine. O-Succinyl-L-homoserine + Hydrogen sulfide <=> L-Homocysteine + Succinate (R01288, EC 2.5.1.-). Catalysed by O-succinylhomoserine sulfhydrylase: metZ (CJA_1758).
- L-Cysteine <=> Pyruvate. L-Cysteine + H2O <=> Hydrogen sulfide + Pyruvate + Ammonia (R00782, EC 4.4.1.13). Catalysed by cysteine-S-conjugate beta-lyase: patB.
- 3-Sulfino-L-alanine => 3-Sulfinylpyruvate. 3-Sulfino-L-alanine + 2-Oxoglutarate <=> 3-Sulfinylpyruvate + L-Glutamate (R02619, EC 2.6.1.1). Catalysed by aspartate aminotransferase: maspC (CJA_2895).
- Mercaptopyruvate => Pyruvate. Mercaptopyruvate + Thioredoxin <=> Hydrogen sulfide + Pyruvate + Thioredoxin disulfide (R03105, EC 2.8.1.2). Catalysed by thiosulfate/3-mercaptopyruvate sulfurtransferase: CJA_1940, CJA_2345, rhdA (CJA_3119).
- L-Cysteine <=> Mercaptopyruvate. L-Cysteine + 2-Oxoglutarate <=> Mercaptopyruvate + Glutamate (R00896, EC 2.6.1.1). Catalysed by aspartate aminotransferase: maspC.
- L-Cysteate <=> 3-Sulfopyruvate. L-Cysteate + 2-Oxoglutarate <=> 3-Sulfopyruvate + L-Glutamate (R02433, EC 2.6.1.1). Catalysed by aspartate aminotransferase: maspC.
- L-Cystine => Thiocysteine. L-Cystine + H2O <=> Pyruvate + Ammonia + Thiocysteine (R02408, EC 4.4.1.13). Catalysed by cysteine-S-conjugate beta-lyase: patB.
- O-Phospho-L-serine <=> 3-Phosphonooxypyruvate. O-Phospho-L-serine + 2-Oxoglutarate <=> 3-Phosphonooxypyruvate + L-Glutamate (R04173, EC 2.6.1.52). Catalysed by phosphoserine aminotransferase: CJA_1071.
- 3-Phosphonooxypyruvate <=> 3-Phospho-D-glycerate. 3-Phospho-D-glycerate + NAD+ <=> 3-Phosphonooxypyruvate + NADH + H+ (R01513, EC 1.1.1.95). Catalysed by D-3-phosphoglycerate dehydrogenase / 2-oxoglutarate reductase: CJA_0232, CJA_1072.
- O-Phospho-L-serine => L-Cysteine. O-Phospho-L-serine + Hydrogen sulfide <=> L-Cysteine + Orthophosphate (R07274, EC 2.5.1.47). Catalysed by cysteine synthase: cysK.
- O-Acetyl-L-serine => S-Sulfo-L-cysteine. O-Acetyl-L-serine + Thiosulfate <=> S-Sulfo-L-cysteine + Acetate (R03132, EC 2.5.1.144). Catalysed by S-sulfo-L-cysteine synthase (O-acetyl-L-serine-dependent): cysM (CJA_2577).
- (2R)-3-Sulfolactate <=> 3-Sulfopyruvate. (2R)-3-Sulfolactate + NAD+ <=> 3-Sulfopyruvate + NADH + H+ (R07136, EC 1.1.1.37). Catalysed by malate dehydrogenase: mdh (CJA_1983).

Compounds on the reference map, across all species
S-Adenosyl-L-methionine; S-Adenosyl-L-homocysteine; Pyruvate; L-Alanine; L-Aspartate; Glutathione; Sulfate; L-Serine; L-Methionine; Sulfite; L-Cysteine; 2-Oxobutanoate; L-Homocysteine; 5'-Methylthioadenosine; 3-Phospho-D-glycerate; L-Homoserine; Hydrogen sulfide; Methanethiol; L-Aspartate 4-semialdehyde; L-Cystine; L-Cysteate; 3-Sulfino-L-alanine; D-Cysteine; Mercaptopyruvate; O-Acetyl-L-serine; O-Phospho-L-serine; O-Acetyl-L-homoserine; O-Phospho-L-homoserine; O-Succinyl-L-homoserine; S-Adenosylmethioninamine; 4-Methylthio-2-oxobutanoic acid; 1-Aminocyclopropane-1-carboxylate; L-Homocystine; Thiocysteine; Dehydroalanine; L-Cystathionine; (S)-2-Aminobutanoate; L-Methionine S-oxide; 4-Phospho-L-aspartate; 5-Methylthio-D-ribose; N-Formylmethionine; 3-Phosphonooxypyruvate; S-Inosyl-L-homocysteine; S-Ribosyl-L-homocysteine; S-Methyl-5-thio-D-ribose 1-phosphate; S-Methyl-5-thio-D-ribulose 1-phosphate; Nicotianamine; Aminoacyl-L-methionine; S-Glutathionyl-L-cysteine; 3-Sulfinylpyruvate; 3-Sulfopyruvate; 3-Mercaptolactate; S-Sulfo-L-cysteine; Ethylene; 3-(Methylthio)propanoate; Sulfur dioxide; 1-Deoxy-D-xylulose 5-phosphate; HSO3-; (S)-3-Sulfolactate; (2R)-3-Sulfolactate; 1,2-Dihydroxy-5-(methylthio)pent-1-en-3-one; 2,3-Diketo-5-methylthiopentyl-1-phosphate; 2-Hydroxy-3-keto-5-methylthiopentenyl-1-phosphate; N-Acyl-L-homoserine lactone; 5'-S-Methyl-5'-thioinosine; gamma-L-Glutamyl-L-2-aminobutyrate; Ophthalmate; S-Methyl-1-thio-D-xylulose 5-phosphate

Modules complete in this genome
- Cysteine biosynthesis, serine => cysteine (M00021)

Related pathways
- Glycolysis / Gluconeogenesis; Alanine, aspartate and glutamate metabolism; Glycine, serine and threonine metabolism; Valine, leucine and isoleucine biosynthesis; Taurine and hypotaurine metabolism; Glutathione metabolism; Pyruvate metabolism; Propanoate metabolism; Pantothenate and CoA biosynthesis; Terpenoid backbone biosynthesis; Sulfur metabolism
